Purine nucleoside salvage in Streptomyces puniciscabiei

Class: Purine metabolism. Proteins placed by automatic annotation (unreviewed entries).

Member: purine-nucleoside phosphorylase (EC 2.4.2.1). Genes: FB563_0434 (A0A542U8W1), FB563_3482 (A0A542UHB5)
  a purine D-ribonucleoside + phosphate = a purine nucleobase + alpha-D-ribose 1-phosphate [RHEA:19805]
Member: purine-nucleoside phosphorylase (EC 2.4.2.1). Genes: FB563_1880 (A0A542UCW4)
  a purine 2'-deoxy-D-ribonucleoside + phosphate = a purine nucleobase + 2-deoxy-alpha-D-ribose 1-phosphate [RHEA:36431]
